Fatty acid biosynthesis - Eubacterium siraeum V10Sc8a
KEGG pathway esr00061
Organism: Eubacterium siraeum V10Sc8a (Prokaryotes > Bacteria > Clostridia > unclassified Oscillospiraceae)
Genes are placed on KEGG's reference pathway by orthology. The organism may not use every step.
Class: Metabolism > Lipid metabolism

Fatty acid biosynthesis, elongation (module M00083, complete in this genome):
(1) Acetyl-[acyl-carrier protein] + Malonyl-[acyl-carrier protein] => Acetoacetyl-[acp]. Acetyl-[acyl-carrier protein] + Malonyl-[acyl-carrier protein] <=> Acetoacetyl-[acp] + CO2 + Acyl-carrier protein (R04355, EC 2.3.1.179). Catalysed by 3-oxoacyl-[acyl-carrier-protein] synthase II: ES1_25800.
(2) Acetoacetyl-[acp] <=> (3R)-3-Hydroxybutanoyl-[acyl-carrier protein]. (3R)-3-Hydroxybutanoyl-[acyl-carrier protein] + NADP+ <=> Acetoacetyl-[acp] + NADPH + H+ (R04533, EC 1.1.1.100). Catalysed by 3-oxoacyl-[acyl-carrier protein] reductase: ES1_18760, ES1_25810.
(3) (3R)-3-Hydroxybutanoyl-[acyl-carrier protein] <=> But-2-enoyl-[acyl-carrier protein]. (3R)-3-Hydroxybutanoyl-[acyl-carrier protein] <=> But-2-enoyl-[acyl-carrier protein] + H2O (R04428, EC 4.2.1.59). Catalysed by 3-hydroxyacyl-[acyl-carrier-protein] dehydratase: ES1_25780.
(4) But-2-enoyl-[acyl-carrier protein] <=> Butyryl-[acp]. Butyryl-[acp] + NAD+ <=> But-2-enoyl-[acyl-carrier protein] + NADH + H+ (R04429, EC 1.3.1.9). Catalysed by enoyl-[acyl-carrier protein] reductase II: ES1_25820.
(5) Butyryl-[acp] + Malonyl-[acyl-carrier protein] => 3-Oxohexanoyl-[acp]. Butyryl-[acp] + Malonyl-[acyl-carrier protein] <=> 3-Oxohexanoyl-[acp] + CO2 + Acyl-carrier protein (R04952, EC 2.3.1.179). Catalysed by 3-oxoacyl-[acyl-carrier-protein] synthase II: ES1_25800.
(6) 3-Oxohexanoyl-[acp] <=> (3R)-3-Hydroxyhexanoyl-[acyl-carrier protein]. (3R)-3-Hydroxyhexanoyl-[acyl-carrier protein] + NADP+ <=> 3-Oxohexanoyl-[acp] + NADPH + H+ (R04953, EC 1.1.1.100). Catalysed by 3-oxoacyl-[acyl-carrier protein] reductase: ES1_18760, ES1_25810.
(7) (3R)-3-Hydroxyhexanoyl-[acyl-carrier protein] <=> trans-Hex-2-enoyl-[acp]. (3R)-3-Hydroxyhexanoyl-[acyl-carrier protein] <=> trans-Hex-2-enoyl-[acp] + H2O (R04954, EC 4.2.1.59). Catalysed by 3-hydroxyacyl-[acyl-carrier-protein] dehydratase: ES1_25780.
(8) trans-Hex-2-enoyl-[acp] <=> Hexanoyl-[acp]. Hexanoyl-[acp] + NAD+ <=> trans-Hex-2-enoyl-[acp] + NADH + H+ (R04955, EC 1.3.1.9). Catalysed by enoyl-[acyl-carrier protein] reductase II: ES1_25820.
(9) Hexanoyl-[acp] + Malonyl-[acyl-carrier protein] => 3-Oxooctanoyl-[acp]. Hexanoyl-[acp] + Malonyl-[acyl-carrier protein] <=> 3-Oxooctanoyl-[acp] + CO2 + Acyl-carrier protein (R04957, EC 2.3.1.179). Catalysed by 3-oxoacyl-[acyl-carrier-protein] synthase II: ES1_25800.
(10) 3-Oxooctanoyl-[acp] <=> (3R)-3-Hydroxyoctanoyl-[acyl-carrier protein]. (3R)-3-Hydroxyoctanoyl-[acyl-carrier protein] + NADP+ <=> 3-Oxooctanoyl-[acp] + NADPH + H+ (R04536, EC 1.1.1.100). Catalysed by 3-oxoacyl-[acyl-carrier protein] reductase: ES1_18760, ES1_25810.
(11) (3R)-3-Hydroxyoctanoyl-[acyl-carrier protein] <=> trans-Oct-2-enoyl-[acp]. (3R)-3-Hydroxyoctanoyl-[acyl-carrier protein] <=> trans-Oct-2-enoyl-[acp] + H2O (R04537, EC 4.2.1.59). Catalysed by 3-hydroxyacyl-[acyl-carrier-protein] dehydratase: ES1_25780.
(12) trans-Oct-2-enoyl-[acp] <=> Octanoyl-[acp]. Octanoyl-[acp] + NAD+ <=> trans-Oct-2-enoyl-[acp] + NADH + H+ (R04958, EC 1.3.1.9). Catalysed by enoyl-[acyl-carrier protein] reductase II: ES1_25820.
(13) Octanoyl-[acp] + Malonyl-[acyl-carrier protein] => 3-Oxodecanoyl-[acp]. Octanoyl-[acp] + Malonyl-[acyl-carrier protein] <=> 3-Oxodecanoyl-[acp] + CO2 + Acyl-carrier protein (R04960, EC 2.3.1.179). Catalysed by 3-oxoacyl-[acyl-carrier-protein] synthase II: ES1_25800.
(14) 3-Oxodecanoyl-[acp] <=> (3R)-3-Hydroxydecanoyl-[acyl-carrier protein]. (3R)-3-Hydroxydecanoyl-[acyl-carrier protein] + NADP+ <=> 3-Oxodecanoyl-[acp] + NADPH (R04534, EC 1.1.1.100). Catalysed by 3-oxoacyl-[acyl-carrier protein] reductase: ES1_18760, ES1_25810.
(15) (3R)-3-Hydroxydecanoyl-[acyl-carrier protein] <=> trans-Dec-2-enoyl-[acp]. (3R)-3-Hydroxydecanoyl-[acyl-carrier protein] <=> trans-Dec-2-enoyl-[acp] + H2O (R04535, EC 4.2.1.59). Catalysed by 3-hydroxyacyl-[acyl-carrier-protein] dehydratase: ES1_25780.
(16) trans-Dec-2-enoyl-[acp] <=> Decanoyl-[acp]. Decanoyl-[acp] + NAD+ <=> trans-Dec-2-enoyl-[acp] + NADH + H+ (R04961, EC 1.3.1.9). Catalysed by enoyl-[acyl-carrier protein] reductase II: ES1_25820.
(17) Decanoyl-[acp] + Malonyl-[acyl-carrier protein] => 3-Oxododecanoyl-[acp]. Decanoyl-[acp] + Malonyl-[acyl-carrier protein] <=> 3-Oxododecanoyl-[acp] + CO2 + Acyl-carrier protein (R04963, EC 2.3.1.179). Catalysed by 3-oxoacyl-[acyl-carrier-protein] synthase II: ES1_25800.
(18) 3-Oxododecanoyl-[acp] <=> (3R)-3-Hydroxydodecanoyl-[acyl-carrier protein]. (3R)-3-Hydroxydodecanoyl-[acyl-carrier protein] + NADP+ <=> 3-Oxododecanoyl-[acp] + NADPH + H+ (R04964, EC 1.1.1.100). Catalysed by 3-oxoacyl-[acyl-carrier protein] reductase: ES1_18760, ES1_25810.
(19) (3R)-3-Hydroxydodecanoyl-[acyl-carrier protein] <=> trans-Dodec-2-enoyl-[acp]. (3R)-3-Hydroxydodecanoyl-[acyl-carrier protein] <=> trans-Dodec-2-enoyl-[acp] + H2O (R04965, EC 4.2.1.59). Catalysed by 3-hydroxyacyl-[acyl-carrier-protein] dehydratase: ES1_25780.
(20) trans-Dodec-2-enoyl-[acp] <=> Dodecanoyl-[acyl-carrier protein]. Dodecanoyl-[acyl-carrier protein] + NAD+ <=> trans-Dodec-2-enoyl-[acp] + NADH + H+ (R04724, EC 1.3.1.9). Catalysed by enoyl-[acyl-carrier protein] reductase II: ES1_25820.
(21) Dodecanoyl-[acyl-carrier protein] + Malonyl-[acyl-carrier protein] => 3-Oxotetradecanoyl-[acp]. Dodecanoyl-[acyl-carrier protein] + Malonyl-[acyl-carrier protein] <=> 3-Oxotetradecanoyl-[acp] + CO2 + Acyl-carrier protein (R04726, EC 2.3.1.179). Catalysed by 3-oxoacyl-[acyl-carrier-protein] synthase II: ES1_25800.
(22) 3-Oxotetradecanoyl-[acp] <=> (3R)-3-Hydroxytetradecanoyl-[acyl-carrier protein]. (3R)-3-Hydroxytetradecanoyl-[acyl-carrier protein] + NADP+ <=> 3-Oxotetradecanoyl-[acp] + NADPH + H+ (R04566, EC 1.1.1.100). Catalysed by 3-oxoacyl-[acyl-carrier protein] reductase: ES1_18760, ES1_25810.
(23) (3R)-3-Hydroxytetradecanoyl-[acyl-carrier protein] <=> trans-Tetradec-2-enoyl-[acp]. (3R)-3-Hydroxytetradecanoyl-[acyl-carrier protein] <=> trans-Tetradec-2-enoyl-[acp] + H2O (R04568, EC 4.2.1.59). Catalysed by 3-hydroxyacyl-[acyl-carrier-protein] dehydratase: ES1_25780.
(24) trans-Tetradec-2-enoyl-[acp] <=> Tetradecanoyl-[acp]. Tetradecanoyl-[acp] + NAD+ <=> trans-Tetradec-2-enoyl-[acp] + NADH + H+ (R04966, EC 1.3.1.9). Catalysed by enoyl-[acyl-carrier protein] reductase II: ES1_25820.
(25) Tetradecanoyl-[acp] + Malonyl-[acyl-carrier protein] => 3-Oxohexadecanoyl-[acp]. Tetradecanoyl-[acp] + Malonyl-[acyl-carrier protein] <=> 3-Oxohexadecanoyl-[acp] + CO2 + Acyl-carrier protein (R04968, EC 2.3.1.179). Catalysed by 3-oxoacyl-[acyl-carrier-protein] synthase II: ES1_25800.
(26) 3-Oxohexadecanoyl-[acp] <=> (3R)-3-Hydroxypalmitoyl-[acyl-carrier protein]. (3R)-3-Hydroxypalmitoyl-[acyl-carrier protein] + NADP+ <=> 3-Oxohexadecanoyl-[acp] + NADPH + H+ (R04543, EC 1.1.1.100). Catalysed by 3-oxoacyl-[acyl-carrier protein] reductase: ES1_18760, ES1_25810.
(27) (3R)-3-Hydroxypalmitoyl-[acyl-carrier protein] <=> trans-Hexadec-2-enoyl-[acp]. (3R)-3-Hydroxypalmitoyl-[acyl-carrier protein] <=> trans-Hexadec-2-enoyl-[acp] + H2O (R04544, EC 4.2.1.59). Catalysed by 3-hydroxyacyl-[acyl-carrier-protein] dehydratase: ES1_25780.
(28) trans-Hexadec-2-enoyl-[acp] <=> Hexadecanoyl-[acp]. Hexadecanoyl-[acp] + NAD+ <=> trans-Hexadec-2-enoyl-[acp] + NADH + H+ (R04969, EC 1.3.1.9). Catalysed by enoyl-[acyl-carrier protein] reductase II: ES1_25820.

Fatty acid biosynthesis, initiation (module M00082, complete in this genome):
(1) Acetyl-CoA <=> Malonyl-CoA. ATP + Acetyl-CoA + HCO3- <=> ADP + Orthophosphate + Malonyl-CoA (R00742, EC 6.4.1.2). Catalysed by acetyl-CoA carboxylase, biotin carboxylase subunit: ES1_25770; acetyl-CoA carboxylase carboxyl transferase subunit alpha: ES1_25750; acetyl-CoA carboxylase carboxyl transferase subunit beta: ES1_25760; acetyl-CoA carboxylase biotin carboxyl carrier protein: ES1_25790.
(2) Malonyl-CoA => Malonyl-[acyl-carrier protein]. Malonyl-CoA + Acyl-carrier protein <=> CoA + Malonyl-[acyl-carrier protein] (R01626, EC 2.3.1.39). Catalysed by [acyl-carrier-protein] S-malonyltransferase: ES1_25840.
(3) From the substrate of step 1: Acetyl-CoA => Acetyl-[acyl-carrier protein]. Reaction R01624. No gene is listed for this step.
(4) Acetyl-[acyl-carrier protein] + Malonyl-[acyl-carrier protein] => Acetoacetyl-[acp]. Reaction R04355 (ES1_25800), as in step 1 of module M00083.
- Alternative to steps 3-4: Acetyl-CoA + Malonyl-[acyl-carrier protein] => Acetoacetyl-[acp]. Acetyl-CoA + Malonyl-[acyl-carrier protein] <=> Acetoacetyl-[acp] + CoA + CO2 (R10707, EC 2.3.1.180). Catalysed by 3-oxoacyl-[acyl-carrier-protein] synthase III: ES1_25830.

Further reactions:
- Acyl-[acyl-carrier protein] + Malonyl-[acyl-carrier protein] => 3-Oxoacyl-[acyl-carrier protein]. Acyl-[acyl-carrier protein] + Malonyl-[acyl-carrier protein] <=> 3-Oxoacyl-[acyl-carrier protein] + CO2 + Acyl-carrier protein (R02768, EC 2.3.1.179). Catalysed by 3-oxoacyl-[acyl-carrier-protein] synthase II: ES1_25800.
- 3-Oxoacyl-[acyl-carrier protein] <=> (3R)-3-Hydroxyacyl-[acyl-carrier protein]. (3R)-3-Hydroxyacyl-[acyl-carrier protein] + NADP+ <=> 3-Oxoacyl-[acyl-carrier protein] + NADPH + H+ (R02767, EC 1.1.1.100). Catalysed by 3-oxoacyl-[acyl-carrier protein] reductase: ES1_18760, ES1_25810.
- (3R)-3-Hydroxyacyl-[acyl-carrier protein] <=> trans-2,3-Dehydroacyl-[acyl-carrier protein]. (3R)-3-Hydroxyacyl-[acyl-carrier protein] <=> trans-2,3-Dehydroacyl-[acyl-carrier protein] + H2O (R10208, EC 4.2.1.59). Catalysed by 3-hydroxyacyl-[acyl-carrier-protein] dehydratase: ES1_25780.
- trans-2,3-Dehydroacyl-[acyl-carrier protein] <=> Acyl-[acyl-carrier protein]. Acyl-[acyl-carrier protein] + NAD+ <=> trans-2,3-Dehydroacyl-[acyl-carrier protein] + NADH + H+ (R01403, EC 1.3.1.9). Catalysed by enoyl-[acyl-carrier protein] reductase II: ES1_25820.
- Hexadecanoyl-[acp] + Malonyl-[acyl-carrier protein] => 3-Oxostearoyl-[acp]. Hexadecanoyl-[acp] + Malonyl-[acyl-carrier protein] <=> 3-Oxostearoyl-[acp] + Acyl-carrier protein + CO2 (R07762, EC 2.3.1.179). Catalysed by 3-oxoacyl-[acyl-carrier-protein] synthase II: ES1_25800.
- 3-Oxostearoyl-[acp] <=> (3R)-3-Hydroxyoctadecanoyl-[acyl-carrier protein]. 3-Oxostearoyl-[acp] + NADPH + H+ <=> (3R)-3-Hydroxyoctadecanoyl-[acyl-carrier protein] + NADP+ (R07763, EC 1.1.1.100). Catalysed by 3-oxoacyl-[acyl-carrier protein] reductase: ES1_18760, ES1_25810.
- (3R)-3-Hydroxyoctadecanoyl-[acyl-carrier protein] <=> (2E)-Octadecenoyl-[acp]. (3R)-3-Hydroxyoctadecanoyl-[acyl-carrier protein] <=> (2E)-Octadecenoyl-[acp] + H2O (R07764, EC 2.3.1.-, 4.2.1.-). Catalysed by 3-hydroxyacyl-[acyl-carrier-protein] dehydratase: ES1_25780.
- (2E)-Octadecenoyl-[acp] <=> Octadecanoyl-[acyl-carrier protein]. (2E)-Octadecenoyl-[acp] + NADH + H+ <=> Octadecanoyl-[acyl-carrier protein] + NAD+ (R07765, EC 1.3.1.9). Catalysed by enoyl-[acyl-carrier protein] reductase II: ES1_25820.

Other genes on the map:
- ES1_24880: Acyl carrier protein [K02078]
- ES1_25740: acyl carrier protein [K02078]

Modules complete in this genome:
- Fatty acid biosynthesis, initiation (M00082)
- Fatty acid biosynthesis, elongation (M00083)
